Organism: Carpinus fangiana
Source: MapMan bin assignment (PLAZA 5.0)

Genes assigned to this bin (2):
- Cfa022976
- Cfa026738

MapMan bin: RNA processing > RNA modification > thiolation > CTU1-URM1 pathway > mercaptopyruvate sulfurtransferase (MST/RDH)
Identifier: 16.5.5.1.1
Parent bin: RNA processing > RNA modification > thiolation > CTU1-URM1 pathway
